A KEGG organism pathway
Organism: Candidatus Sodalis pierantonii (Prokaryotes > Bacteria > Enterobacteria > Sodalis)
Genes are placed on KEGG's reference pathway by orthology. The organism may not use every step.

## Reactions
L-Asparagine => L-Aspartate. L-Asparagine + H2O <=> L-Aspartate + Ammonia (R00485, EC 3.5.1.1). Catalysed by L-asparaginase: ansA (SOPEG_1461); L-asparaginase / beta-aspartyl-peptidase: iaaA (SOPEG_0552).
3-Cyano-L-alanine => gamma-Glutamyl-beta-cyanoalanine. 3-Cyano-L-alanine + L-Glutamate <=> gamma-Glutamyl-beta-cyanoalanine + H2O (R03970, EC 2.3.2.2). Catalysed by gamma-glutamyltranspeptidase / glutathione hydrolase: ggt (SOPEG_3628).
3-Aminopropiononitrile => gamma-Glutamyl-beta-aminopropiononitrile. 3-Aminopropiononitrile + L-Glutamate <=> gamma-Glutamyl-beta-aminopropiononitrile + H2O (R03971, EC 2.3.2.2). Catalysed by gamma-glutamyltranspeptidase / glutathione hydrolase: ggt.
Glycine <=> L-Serine. 5,10-Methylenetetrahydrofolate + Glycine + H2O <=> Tetrahydrofolate + L-Serine (R00945, EC 2.1.2.1). Catalysed by glycine hydroxymethyltransferase: glyA (SOPEG_3118).

The pathway described above: Cyanoamino acid metabolism - Candidatus Sodalis pierantonii
KEGG pathway pes00460
Class: Metabolism > Metabolism of other amino acids
